Organism: Azospirillum griseum. Proteins placed by automatic annotation (unreviewed entries).

Sub-pathway: UDP-alpha-D-glucuronate from UDP-alpha-D-glucose
Step 1 of 1: UDP-glucose 6-dehydrogenase (EC 1.1.1.22). Genes: EJ903_06045 (A0A431VJK0)
  UDP-alpha-D-glucose + 2 NAD(+) + H2O = UDP-alpha-D-glucuronate + 2 NADH + 3 H(+) [RHEA:23596]

Pathway: UDP-alpha-D-glucuronate biosynthesis (nucleotide-sugar biosynthesis) in Azospirillum griseum.
